One subsystem of EMBL GEMs Saccharomonospora saliphila YIM 90502, a genome-scale metabolic model of Saccharomonospora saliphila YIM 90502: 6 reactions and 5 genes.
The model file names no subsystems; reactions are grouped by the subsystem or pathway that their identifiers have in BiGG, VMH, KEGG or MetaCyc, so a group may be only a fragment of its pathway.

reaction | equation | compartment | EC | gene rule | PMID
Lysine oxygenase | L-Lysine + O2 => CO2 + H+ + H2O + 5-Aminopentanamide | cytosol | 1.13.12.2 | - | -
APENTAMAH | H2O + 5-Aminopentanamide => 5-Aminopentanoate + Ammonia | cytosol | 3.5.1.30 | WP_019814351.1 | -
5-aminopentanoate:2-oxoglutarate aminotransferase | 2-Oxoglutarate + 5-Aminopentanoate <=> L-Glutamate + 5-Oxopentanoate | cytosol | 2.6.1.48 | WP_019814111.1 | -
Glutarate-semialdehyde:NAD+ oxidoreductase | H2O + NAD+ + 5-Oxopentanoate => 2 H+ + NADH + Glutarate | cytosol | 1.2.1.20 | WP_019812852.1 or WP_019814109.1 | -
Glutaryl-CoA synthetase | ATP + CoA + Glutarate => ADP + Phosphate + Glutaryl-CoA | cytosol | 6.2.1.6 | - | -
Glutaryl-CoA dehydrogenase (citosol) | FAD + H+ + Glutaryl-CoA => Crotonoyl-CoA + CO2 + FADH2 | cytosol | 1.3.99.7 | WP_019819165.1 | -

Genes: WP_019814351.1, WP_019814111.1, WP_019819165.1, WP_019812852.1, WP_019814109.1

Subsystem: Lysine metabolism